Galactose metabolism in Marinifilum breve

Class: Carbohydrate metabolism. Proteins placed by automatic annotation (unreviewed entries).

Member: galactokinase (EC 2.7.1.6). Genes: galK (DF185_17600, A0A2V3ZU62)
  alpha-D-galactose + ATP = alpha-D-galactose 1-phosphate + ADP + H(+) [RHEA:13553]
Member: UDP-glucose--hexose-1-phosphate uridylyltransferase (EC 2.7.7.12). Genes: DF185_17605 (A0A2V3ZTM3)
  alpha-D-galactose 1-phosphate + UDP-alpha-D-glucose = alpha-D-glucose 1-phosphate + UDP-alpha-D-galactose [RHEA:13989]
Member: UDP-glucose 4-epimerase (EC 5.1.3.2). Genes: galE (DF185_17530, A0A2V3ZW68), galE (DF185_09435, A0A2V4A2W6), galE (DF185_09640, A0A2V4A306), galE (DF185_17615, A0A2V4A797)
  UDP-alpha-D-glucose = UDP-alpha-D-galactose [RHEA:22168]
